Pectin degradation in Pantoea cypripedii

Class: Glycan metabolism. Proteins placed by automatic annotation (unreviewed entries).

Sub-pathway: 2-dehydro-3-deoxy-D-gluconate from pectin
Step 4 of 5: 5-dehydro-4-deoxy-D-glucuronate isomerase (EC 5.3.1.17). Genes: kduI (HA50_08485, A0A1X1ETQ6)
  5-dehydro-4-deoxy-D-glucuronate = 3-deoxy-D-glycero-2,5-hexodiulosonate [RHEA:23896]
